A KEGG organism pathway
Organism: Thermodesulfatator indicus (Prokaryotes > Bacteria > Thermodesulfobacteriota > Thermodesulfatator)
Projected from a reference pathway through KEGG orthologs, so not all of it need apply to this organism.

[Interactions and regulation (reference wiring, genes placed by orthology)]
* Key: -> activation, -| inhibition, => induced expression, =| repressed expression, --- binding, -+- dissociation, ..> indirect effect, -/- lost interaction, ... state change.
* Thein_0876 [iscS] -> Thein_0055 [tusA]/Thein_0624 [tusA]
* Thein_2211 [moaD] --- Thein_2210 [moeB]
* Thein_0876 [iscS] -> Thein_2210 [moeB]
* Thein_0876 [iscS] -> Thein_2046 [thiI]

[Genes]
* Thein_0876: Cysteine desulfurase [K04487; EC 2.8.1.7]
* Thein_0055: SirA-like domain-containing protein [K04085; EC 2.8.1.-]
* Thein_0624: SirA-like domain-containing protein [K04085; EC 2.8.1.-]
* Thein_0534: tRNA(5-methylaminomethyl-2-thiouridylate)-methyl transferase [K00566; EC 2.8.1.13]
* Thein_1516: protein of unknown function DUF814 [K00566; EC 2.8.1.13]
* Thein_0131: molybdenum cofactor biosynthesis protein A [K03639; EC 4.1.99.22]
* Thein_2211: MoaD family protein [K03636]
* Thein_2210: UBA/THIF-type NAD/FAD binding protein [K21029; EC 2.7.7.80]
* Thein_0010: molybdenum cofactor biosynthesis protein C [K03637; EC 4.6.1.17]
* Thein_2046: Thiamine biosynthesis protein [K03151; EC 2.8.1.4]

Name of this pathway: Sulfur relay system - Thermodesulfatator indicus
KEGG pathway tid04122
Class: Genetic Information Processing > Folding, sorting and degradation

Ubiquitin and ubiquitin-like proteins (Ubls) are signalling messengers that control many cellular functions, such as cell proliferation, apoptosis, and DNA repair. It is suggested that Ub-protein modification evolved from prokaryotic sulfurtransfer systems. Molybdenum cofactor (Moco) and thiamin are sulfur-containing cofactors whose biosynthesis includes a key sulfur transfer step that uses unique sulfur carrier proteins, MoaD and ThiS. Ubiquitin, MoaD, and ThiS are all structurally related proteins whose C-termini are activated through adenylation by homologous E1-like enzymes. s2T biosynthesis may share similar chemistry with Moco and thiamin synthesis. In Saccharomyces cerevisiae, Urm1 and Uba4 function as part of a ubl protein conjugation system, though they have sequence homology to bacterial sulfur-transfer enzymes and the ability to function in sulfur transfer.
